One subsystem of EMBL GEMs Legionella pneumophila subsp pneumophila str Philadelphia 1, a genome-scale metabolic model of Legionella pneumophila subsp pneumophila str Philadelphia 1: 7 reactions and 6 genes.
The model file names no subsystems; reactions are grouped by the subsystem or pathway that their identifiers have in BiGG, VMH, KEGG or MetaCyc, so a group may be only a fragment of its pathway.

1. Glycolaldehyde dehydrogenase, EC 1.2.1.21
   Glycolaldehyde + H2O + Nicotinamide adenine dinucleotide → Glycolate + 2 H+ + Nicotinamide adenine dinucleotide - reduced  (cytosol)
   Genes: YP_096263.1

2. 2-amino-4-hydroxy-6-hydroxymethyldihydropteridine diphosphokinase
   ATP + 2 Amino 4 hydroxy 6 hydroxymethyl 7 8 dihydropteridine → AMP + H+ + 2 Amino 4 hydroxy 6 hydroxymethyl 7 8 dihydropteridine diphosphate  (cytosol)
   Genes: YP_095568.1

3. Dihydropteroate synthase, EC 2.5.1.15
   4-Aminobenzoate + 2 Amino 4 hydroxy 6 hydroxymethyl 7 8 dihydropteridine diphosphate → Dihydropteroate + Diphosphate  (cytosol)
   Genes: YP_096791.1

4. Methylenetetrahydrofolate dehydrogenase (NADP), EC 1.5.1.5
   5,10-Methylenetetrahydrofolate + Nicotinamide adenine dinucleotide phosphate ⇌ 5,10-Methenyltetrahydrofolate + Nicotinamide adenine dinucleotide phosphate - reduced  (cytosol)
   Genes: YP_095327.1

5. Methenyltetrahydrofolate cyclohydrolase, EC 3.5.4.9
   H2O + 5,10-Methenyltetrahydrofolate ⇌ 10-Formyltetrahydrofolate + H+  (cytosol)
   Genes: YP_095327.1

6. Tetrahydrofolate aminomethyltransferase, EC 2.1.2.10
   H2O + 5,10-Methenyltetrahydrofolate → 5-Formyltetrahydrofolate + H+  (cytosol)
   Genes: YP_094761.1

7. Aminomethyltransferase, EC 2.1.2.10
   5-Formyltetrahydrofolate + H+ → H2O + 5,10-Methenyltetrahydrofolate  (cytosol)
   Genes: YP_094629.1

Genes: YP_096791.1, YP_094629.1, YP_096263.1, YP_095568.1, YP_095327.1, YP_094761.1

Subsystem: Folate Metabolism